# Ribosome - Sphaerochaeta pleomorpha
KEGG pathway sgp03010
Organism: Sphaerochaeta pleomorpha (Prokaryotes > Bacteria > Spirochaetota > Sphaerochaeta)
Projected from a reference pathway through KEGG orthologs, so not all of it need apply to this organism.
Class: Genetic Information Processing > Translation

## Genes
SpiGrapes_0610: 16S ribosomal RNA [K01977]
SpiGrapes_0727: 16S ribosomal RNA [K01977]
SpiGrapes_2098: 16S ribosomal RNA [K01977]
SpiGrapes_2102: 16S ribosomal RNA [K01977]
SpiGrapes_0608: 23S ribosomal RNA [K01980]
SpiGrapes_0725: 23S ribosomal RNA [K01980]
SpiGrapes_2100: 23S ribosomal RNA [K01980]
SpiGrapes_2104: 23S ribosomal RNA [K01980]
SpiGrapes_0606: 5S ribosomal RNA [K01985]
SpiGrapes_0607: 5S ribosomal RNA [K01985]
SpiGrapes_0723: 5S ribosomal RNA [K01985]
SpiGrapes_0724: 5S ribosomal RNA [K01985]
SpiGrapes_2101: 5S ribosomal RNA [K01985]
SpiGrapes_2105: 5S ribosomal RNA [K01985]
SpiGrapes_2106: 5S ribosomal RNA [K01985]
SpiGrapes_0428: ribosomal protein S1 [K02945]
SpiGrapes_0643: ribosomal protein S2 [K02967]
SpiGrapes_2140: ribosomal protein S3, bacterial type [K02982]
SpiGrapes_2158: ribosomal protein S4, bacterial/organelle type [K02986]
SpiGrapes_2151: ribosomal protein S5, bacterial/organelle type [K02988]
SpiGrapes_0655: ribosomal protein S6 [K02990]
SpiGrapes_2131: ribosomal protein S7, bacterial/organelle [K02992]
SpiGrapes_2148: ribosomal protein S8 [K02994]
SpiGrapes_2618: ribosomal protein S9 [K02996]
SpiGrapes_2133: ribosomal protein S10, bacterial/organelle [K02946]
SpiGrapes_2157: 30S ribosomal protein S11 [K02948]
SpiGrapes_2130: ribosomal protein S12, bacterial/organelle [K02950]
SpiGrapes_2156: 30S ribosomal protein S13 [K02952]
SpiGrapes_2147: ribosomal protein S14 [K02954]
SpiGrapes_0413: ribosomal protein S15 [K02956]
SpiGrapes_0499: ribosomal protein S16 [K02959]
SpiGrapes_2143: 30S ribosomal protein S17 [K02961]
SpiGrapes_0653: ribosomal protein S18 [K02963]
SpiGrapes_2138: ribosomal protein S19, bacterial/organelle [K02965]
SpiGrapes_2186: ribosomal protein S20 [K02968]
SpiGrapes_0125: ribosomal protein S21 [K02970]
SpiGrapes_2125: ribosomal protein L1 [K02863]
SpiGrapes_2137: ribosomal protein L2, bacterial/organellar [K02886]
SpiGrapes_2134: 50S ribosomal protein L3, bacterial [K02906]
SpiGrapes_2135: 50S ribosomal protein L4, bacterial/organelle [K02926]
SpiGrapes_2146: ribosomal protein L5 [K02931]
SpiGrapes_2149: ribosomal protein L6, bacterial type [K02933]
SpiGrapes_0651: ribosomal protein L9 [K02939]
SpiGrapes_2126: ribosomal protein L10 [K02864]
SpiGrapes_2124: 50S ribosomal protein L11 [K02867]
SpiGrapes_2127: ribosomal protein L7/L12 [K02935]
SpiGrapes_2617: ribosomal protein L13, bacterial type [K02871]
SpiGrapes_2144: ribosomal protein L14, bacterial/organelle [K02874]
SpiGrapes_2153: ribosomal protein L15, bacterial/organelle [K02876]
SpiGrapes_2141: ribosomal protein L16, bacterial/organelle [K02878]
SpiGrapes_2160: ribosomal protein L17 [K02879]
SpiGrapes_2150: ribosomal protein L18, bacterial type [K02881]
SpiGrapes_0495: ribosomal protein L19 [K02884]
SpiGrapes_3075: ribosomal protein L20 [K02887]
SpiGrapes_2976: ribosomal protein L21 [K02888]
SpiGrapes_2139: ribosomal protein L22, bacterial type [K02890]
SpiGrapes_2136: ribosomal protein L23 [K02892]
SpiGrapes_2145: ribosomal protein L24, bacterial/organelle [K02895]
SpiGrapes_3019: ribosomal protein L25, Ctc-form [K02897]
SpiGrapes_2977: ribosomal protein L27 [K02899]
SpiGrapes_0036: ribosomal protein L28 [K02902]
SpiGrapes_2142: ribosomal protein L29 [K02904]
SpiGrapes_2152: ribosomal protein L30, bacterial/organelle [K02907]
SpiGrapes_2191: ribosomal protein L31 [K02909]
SpiGrapes_0492: ribosomal protein L32 [K02911]
SpiGrapes_2120: ribosomal protein L33 [K02913]
SpiGrapes_1917: ribosomal protein L34, bacterial type [K02914]
SpiGrapes_3076: ribosomal protein L35 [K02916]
SpiGrapes_2155: ribosomal protein L36, bacterial type [K02919]
